One subsystem of 2592068.3 (emmamglass/ProbioticsAndWomensHealth), a genome-scale metabolic model of Tsukamurella conjunctivitidis: 18 reactions and 31 genes.
The model file names no subsystems; reactions are grouped by the subsystem or pathway that their identifiers have in BiGG, VMH, KEGG or MetaCyc, so a group may be only a fragment of its pathway.
Gene identifiers with a prefix, such as tsm:ASU32_01400, appear to be sequence matches in KEGG and can belong to other species.

1. L-Arogenate hydro-lyase (decarboxylating), EC 4.2.1.51, 4.2.1.91
   Pretyrosine + H+ → L-Phenylalanine + H2O + CO2  (cytosol)
   Genes: tsm:ASU32_01400 or bbay:A4V04_08065 or rdp:RD2015_2469 or mmes:MMSR116_04655 or cun:Cul210932_2191 or kus:B9G99_07950

2. Shikimate 5-Dehydrogenase, EC 1.1.1.25, 1.1.1.282
   Shikimate + NADP ⇌ 3-Dehydroshikimate + NADPH + H+  (cytosol)
   Genes: tsm:ASU32_07420 or tsm:ASU32_10715 or ptp:RCA23_c30470

3. 3-DEHYDROQUINATE-DEHYDRATASE-RXN, EC 4.2.1.10
   5-Dehydroquinate ⇌ H2O + 3-Dehydroshikimate  (cytosol)
   Genes: tsm:ASU32_23430

4. Dahpsyn-Rxn.N, EC 2.5.1.54, 4.1.2.15
   H2O + Phosphoenolpyruvate + D-Erythrose4-phosphate → DAHP + Phosphate  (cytosol)
   Genes: tsm:ASU32_05815 or sacg:FDZ84_20980 or tpr:Tpau_2672

5. 3-Dehydroquinate-Synthase-Rxn.D, EC 4.2.3.4
   DAHP → 5-Dehydroquinate + Phosphate  (cytosol)
   Genes: mii:BTJ40_14585 or tsm:ASU32_14365 or sde:Sde_2685

6. ATP:shikimate 3-phosphotransferase, EC 2.7.1.71
   ATP + Shikimate ⇌ 3-phosphoshikimate + ADP + H+  (cytosol)
   Genes: tsm:ASU32_14370 or mii:BTJ40_14585

7. 3-Phosphoshikimate 1-Carboxyvinyltransferase, EC 2.5.1.19
   Phosphoenolpyruvate + 3-phosphoshikimate → 5-O--1-Carboxyvinyl-3-phosphoshikimate + Phosphate  (cytosol)
   Genes: tsm:ASU32_17580

8. Chorismate Synthase, EC 4.2.3.5
   5-O--1-Carboxyvinyl-3-phosphoshikimate → Phosphate + Chorismate  (cytosol)
   Genes: tsm:ASU32_14375 or brv:CFK39_00005

9. Chorismate Mutase, EC 5.4.99.5
   Chorismate → Prephenate  (cytosol)
   Genes: tsm:ASU32_04795

10. Prephenate Dehydratase, EC 4.2.1.51, 4.2.1.91
   Prephenate + H+ → Phenylpyruvate + H2O + CO2  (cytosol)
   Genes: tsm:ASU32_01400 or bbay:A4V04_08065 or rdp:RD2015_2469 or mmes:MMSR116_04655 or cun:Cul210932_2191 or kus:B9G99_07950

11. Prephenate Dehydrogenase, EC 1.3.1.12
   NAD + Prephenate → NADH + CO2 + p-hydroxyphenylpyruvate  (cytosol)
   Genes: tsm:ASU32_22865

12. ANS, EC 4.1.3.27
   L-Glutamine + Chorismate → Pyruvate + L-Glutamate + H+ + Anthranilate  (cytosol)
   Genes: tsm:ASU32_11105

13. ANPRT, EC 2.4.2.18
   Anthranilate + PRPP → N-5-phosphoribosyl-anthranilate + PPi + H+  (cytosol)
   Genes: sat:SYN_02590 or daa:AKL17_1428 or tsm:ASU32_14790

14. Pra Isomerase, EC 5.3.1.24
   N-5-phosphoribosyl-anthranilate ⇌ 1-(2-carboxyphenylamino)-1-deoxyribulose 5-phosphate  (cytosol)
   Genes: tsm:ASU32_22450

15. 1-(2-Carboxyphenylamino)-1-deoxy-D-ribulose-5-phosphate, EC 4.1.1.48
   1-(2-carboxyphenylamino)-1-deoxyribulose 5-phosphate + H+ → H2O + CO2 + Indoleglycerol phosphate  (cytosol)
   Genes: tsm:ASU32_11115

16. (1S,2R)-1-C-(Indol-3-Yl)Glycerol 3-Phosphate D-Glyceraldehyde-3-Phosphate-Lyase, EC 4.1.2.8, 4.2.1.20
   Indoleglycerol phosphate ⇌ indol + Glyceraldehyde3-phosphate  (cytosol)
   Genes: tsm:ASU32_11155 or tsm:ASU32_11480 or tsm:ASU32_11160

17. L-Serine hydro-lyase (adding indoleglycerol-phosphate), EC 4.2.1.122, 4.2.1.20
   L-Serine + indol → H2O + L-Tryptophan  (cytosol)
   Genes: tsm:ASU32_11155 or tsm:ASU32_11480 or tsm:ASU32_11160

18. Chorismate Pyruvate-Lyase (Amino-Accepting; Anthranilate-Forming), EC 4.1.3.27
   NH3 + Chorismate → H2O + Pyruvate + H+ + Anthranilate  (cytosol)
   Genes: tsm:ASU32_11105

Genes: tsm:ASU32_01400, bbay:A4V04_08065, rdp:RD2015_2469, mmes:MMSR116_04655, cun:Cul210932_2191, kus:B9G99_07950, tsm:ASU32_07420, tsm:ASU32_10715, ptp:RCA23_c30470, tsm:ASU32_11155, tsm:ASU32_11480, tsm:ASU32_11160, tsm:ASU32_05815, sacg:FDZ84_20980, tpr:Tpau_2672, tsm:ASU32_14370, mii:BTJ40_14585, sat:SYN_02590, daa:AKL17_1428, tsm:ASU32_14790, tsm:ASU32_14365, sde:Sde_2685, tsm:ASU32_11115, tsm:ASU32_22865, tsm:ASU32_17580, tsm:ASU32_04795, tsm:ASU32_14375, brv:CFK39_00005, tsm:ASU32_11105, tsm:ASU32_23430, tsm:ASU32_22450

Subsystem: Phenylalanine, tyrosine and tryptophan biosynthesis